L-histidine biosynthesis in Kribbella jejuensis

Class: Amino-acid biosynthesis. Proteins placed by automatic annotation (unreviewed entries).

Sub-pathway: L-histidine from 5-phospho-alpha-D-ribose 1-diphosphate
Step 1 of 9: ATP phosphoribosyltransferase (EC 2.4.2.17). Genes: hisG (FB475_1081, A0A542ENP1)
  1-(5-phospho-beta-D-ribosyl)-ATP + diphosphate = 5-phospho-alpha-D-ribose 1-diphosphate + ATP [RHEA:18473]
Step 2 of 9: phosphoribosyl-ATP diphosphatase (EC 3.6.1.31). Genes: hisE (FB475_1082, A0A542ENP0)
  1-(5-phospho-beta-D-ribosyl)-ATP + H2O = 1-(5-phospho-beta-D-ribosyl)-5'-AMP + diphosphate + H(+) [RHEA:22828]
Step 3 of 9: phosphoribosyl-AMP cyclohydrolase (EC 3.5.4.19); phosphoribosyl-ATP diphosphatase (EC 3.6.1.31). Genes: hisI (FB475_6815, A0A542D9U5)
  1-(5-phospho-beta-D-ribosyl)-5'-AMP + H2O = 1-(5-phospho-beta-D-ribosyl)-5-[(5-phospho-beta-D-ribosylamino)methylideneamino]imidazole-4-carboxamide [RHEA:20049]
  1-(5-phospho-beta-D-ribosyl)-ATP + H2O = 1-(5-phospho-beta-D-ribosyl)-5'-AMP + diphosphate + H(+) [RHEA:22828]
Step 4 of 9: 1-(5-phosphoribosyl)-5-[(5-phosphoribosylamino)methylideneamino]imidazole-4-carboxamide isomerase (EC 5.3.1.16). Genes: hisA (FB475_6841, A0A542D9V4)
  1-(5-phospho-beta-D-ribosyl)-5-[(5-phospho-beta-D-ribosylamino)methylideneamino]imidazole-4-carboxamide = 5-[(5-phospho-1-deoxy-D-ribulos-1-ylimino)methylamino]-1-(5-phospho-beta-D-ribosyl)imidazole-4-carboxamide [RHEA:15469]
Step 5 of 9: imidazole glycerol-phosphate synthase (EC 4.3.2.10). Genes: hisF (FB475_6836, A0A542D9U6)
  5-[(5-phospho-1-deoxy-D-ribulos-1-ylimino)methylamino]-1-(5-phospho-beta-D-ribosyl)imidazole-4-carboxamide + L-glutamine = D-erythro-1-(imidazol-4-yl)glycerol 3-phosphate + 5-amino-1-(5-phospho-beta-D-ribosyl)imidazole-4-carboxamide + L-glutamate + H(+) [RHEA:24793]
Step 5 of 9: imidazole glycerol-phosphate synthase (EC 4.3.2.10); glutaminase (EC 3.5.1.2). Genes: hisH (FB475_6950, A0A542DA56)
  5-[(5-phospho-1-deoxy-D-ribulos-1-ylimino)methylamino]-1-(5-phospho-beta-D-ribosyl)imidazole-4-carboxamide + L-glutamine = D-erythro-1-(imidazol-4-yl)glycerol 3-phosphate + 5-amino-1-(5-phospho-beta-D-ribosyl)imidazole-4-carboxamide + L-glutamate + H(+) [RHEA:24793]
  L-glutamine + H2O = L-glutamate + NH4(+) [RHEA:15889]
Step 6 of 9: imidazoleglycerol-phosphate dehydratase (EC 4.2.1.19). Genes: hisB (FB475_6951, A0A542DA59)
  D-erythro-1-(imidazol-4-yl)glycerol 3-phosphate = 3-(imidazol-4-yl)-2-oxopropyl phosphate + H2O [RHEA:11040]
Step 7 of 9: histidinol-phosphate transaminase (EC 2.6.1.9). Genes: hisC (FB475_6952, A0A542DA57)
  L-histidinol phosphate + 2-oxoglutarate = 3-(imidazol-4-yl)-2-oxopropyl phosphate + L-glutamate [RHEA:23744]
Step 8 of 9: histidinol-phosphatase (EC 3.1.3.15). Genes: FB475_1212 (A0A542EP18)
  L-histidinol phosphate + H2O = L-histidinol + phosphate [RHEA:14465]
Step 9 of 9: histidinol dehydrogenase (EC 1.1.1.23). Genes: hisD (FB475_6953, A0A542DA64)
  L-histidinol + 2 NAD(+) + H2O = L-histidine + 2 NADH + 3 H(+) [RHEA:20641]
